Organism: Gracilibacillus boraciitolerans JCM 21714. Proteins placed by automatic annotation (unreviewed entries).

Sub-pathway: glutaryl-CoA from L-lysine
Step 6 of 6: dihydrolipoyllysine-residue succinyltransferase (EC 2.3.1.61). Genes: JCM21714_2461 (W4VJP5)
  N(6)-[(R)-dihydrolipoyl]-L-lysyl-[protein] + succinyl-CoA = N(6)-[(R)-S(8)-succinyldihydrolipoyl]-L-lysyl-[protein] + CoA [RHEA:15213]

Pathway: L-lysine degradation via saccharopine pathway (amino-acid degradation) in Gracilibacillus boraciitolerans JCM 21714.
